Organism: Tarenaya hassleriana
Source: MapMan bin assignment (PLAZA 5.0)

Genes assigned to this bin (1):
- THA.LOC104809537

MapMan bin: Protein biosynthesis > mRNA quality control > Exon Junction complex (EJC) > peripheral components > component PYM
Identifier: 17.3.1.2.3
Parent bin: Protein biosynthesis > mRNA quality control > Exon Junction complex (EJC) > peripheral components
